EMBL GEMs Streptomyces virginiae NRRL ISP 5094: Lipids
Organism: Streptomyces virginiae NRRL ISP 5094
6 reactions and 7 genes.
The model file names no subsystems; reactions are grouped by the subsystem or pathway that their identifiers have in BiGG, VMH, KEGG or MetaCyc, so a group may be only a fragment of its pathway.

- Acetyl-CoA + Decanoyl CoA <-> 3-Oxododecanoyl-CoA + CoA in the cytosol. Acetyl CoA C acyltransferase  decanoyl CoA (EC 2.3.1.16), encoded by WP_030827637.1.
- Acetyl-CoA + Dodecanoyl CoA n C120CoA <-> 3-Oxotetradecanoyl-CoA + CoA in the cytosol. Acetyl CoA C acyltransferase  dodecanoyl CoA, encoded by WP_030827637.1.
- O2 + 2 2-Methylbutanoyl-CoA -> 2 H2O + 2 Trans-2-Methylbut-2-enoyl-CoA in the cytosol. Acyl CoA dehydrogenase  2 methylbutnoyl CoA (EC 1.3.99.2), encoded by WP_030818972.1 or JOF58_RS06905 [WP_051734455_1].
- NAD+ + Decanoyl CoA <-> Trans-Dec-2-enoyl-CoA + H+ + NADH in the cytosol. Acyl CoA dehydrogenase  decanoyl CoA (EC 1.1.1, 1.3.99.3), encoded by WP_030831753.1 or WP_030898207.1.
- NAD+ + Dodecanoyl CoA n C120CoA <-> H+ + NADH + Trans Dodec 2 enoyl CoA in the cytosol. Acyl CoA dehydrogenase  dodecanoyl CoA, encoded by WP_030831753.1 or WP_030898207.1.
- Acetyl-CoA + 17 H+ + 6 Malonyl-CoA + 12 NADPH -> 6 CO2 + 7 CoA + 5 H2O + 12 NADP+ + Tetradecanoate (n-C14:0) in the cytosol. B-ketoacyl synthetase (n-C14:0) (EC 2.3.1.41), encoded by WP_037942808.1 and WP_045936378.1.